Nicotinate and nicotinamide metabolism in unclassified Prevotella (metagenomic species pangenome msp_0997)
Subsystem of Gut microbiome atlas model msp_0997, a genome-scale metabolic model of unclassified Prevotella (metagenomic species pangenome msp_0997). It holds 17 reactions.
The model file names no subsystems; reactions are grouped by the subsystem or pathway that their identifiers have in BiGG, VMH, KEGG or MetaCyc, so a group may be only a fragment of its pathway.

reaction | equation | compartment | EC | gene rule | PMID
rxn00076: NAD+ phosphohydrolase | H2O + NAD → AMP + Nicotinamide ribonucleotide | cytosol | 3.6.1.22, 3.6.1.9 | - | -
rxn00105: ATP:nicotinamide-nucleotide adenylyltransferase | ATP + Nicotinamide ribonucleotide ⇌ NAD + PPi | cytosol | 2.7.7.1, 2.7.7.18 | - | -
rxn01669: Nicotinamide-D-ribonucleotide amidohydrolase | H2O + Nicotinamide ribonucleotide → NH3 + Nicotinate ribonucleotide | cytosol | 3.5.1.42 | - | -
rxn01265: Nicotinate D-ribonucleotide:pyrophosphate phosphoribosyltransferase | PPi + Nicotinate ribonucleotide ⇌ H+ + PRPP + Niacin | cytosol | 2.4.2.11 | - | -
rxn02402: Nicotinate-nucleotide:pyrophosphate phosphoribosyltransferase | CO2 + PPi + Nicotinate ribonucleotide ⇌ 2 H+ + PRPP + Quinolinate | cytosol | 2.4.2.19 | - | -
rxn01647: Nicotinate D-ribonucleoside:orthophosphate ribosyltransferase | Phosphate + Nicotinate D-ribonucleoside ⇌ Niacin + Ribose 1-phosphate | cytosol | 2.4.2.1 | - | -
rxn01646: N-Ribosylnicotinamide:orthophosphate ribosyltransferase | Phosphate + N-Ribosylnicotinamide ⇌ Nicotinamide + Ribose 1-phosphate | cytosol | 2.4.2.1 | - | -
rxn00938: Nicotinamide amidohydrolase | H2O + Nicotinamide → NH3 + Niacin | cytosol | 3.5.1.19 | - | -
rxn02155: ATP:nicotinamide-nucleotide adenylyltransferase | ATP + Nicotinate ribonucleotide ⇌ PPi + Deamido-NAD | cytosol | 2.7.7.1, 2.7.7.18 | - | -
rxn00190: Deamido-NAD+:L-glutamine amido-ligase (AMP-forming) | H2O + ATP + L-Glutamine + Deamido-NAD → NAD + PPi + AMP + L-Glutamate | cytosol | 6.3.5.1 | - | -
rxn02154: Deamino-NAD+ nucleotidohydrolase | H2O + Deamido-NAD → AMP + Nicotinate ribonucleotide | cytosol | 3.6.1.9, 3.6.1.22 | - | -
rxn02400: Nicotinate D-ribonucleotide phosphohydrolase | H2O + Nicotinate ribonucleotide → Phosphate + H+ + Nicotinate D-ribonucleoside | cytosol | 3.1.3.5 | - | -
rxn01670: Nicotinamide ribonucleotide phosphohydrolase | H2O + Nicotinamide ribonucleotide → Phosphate + H+ + N-Ribosylnicotinamide | cytosol | 3.1.3.5 | - | -
rxn00942: N-Ribosylnicotinamide ribohydrolase | H2O + N-Ribosylnicotinamide → H+ + D-Ribose + Nicotinamide | cytosol | 3.2.2.1 | - | -
rxn00077: ATP:NAD+ 2'-phosphotransferase | ATP + NAD → NADP + ADP | cytosol | 2.7.1.23 | - | -
rxn00338: L-aspartate oxidase | O2 + L-Aspartate → H2O2 + H+ + Iminoaspartate | cytosol | 1.4.3.16 | - | -
rxn02988: quinolinate synthase | Glycerone-phosphate + Iminoaspartate → 2 H2O + Phosphate + H+ + Quinolinate | cytosol | 2.5.1.72 | - | -